One subsystem of EMBL GEMs Saccharibacillus kuerlensis DSM 22868, a genome-scale metabolic model of Saccharibacillus kuerlensis DSM 22868: 6 reactions and 3 genes.
The model file names no subsystems; reactions are grouped by the subsystem or pathway that their identifiers have in BiGG, VMH, KEGG or MetaCyc, so a group may be only a fragment of its pathway.

1. Alpha-glucuronidase, de-branching xylan
   H2O + Xylan (4 backbone units, 1 glcur side chain) ⇌ D-Glucuronate + Xylotetraose  (cytosol)

2. Exo-xylosidase
   3 H2O + Xylotetraose ⇌ 4 D-Xylose  (cytosol)
   Genes: WP_018977195.1 or WP_018978107.1

3. Exo-xylosidase
   2 H2O + Xylotriose ⇌ 3 D-Xylose  (cytosol)
   Genes: WP_018977195.1 or WP_018978107.1

4. Exo-xylosidase
   H2O + Xylobiose ⇌ 2 D-Xylose  (cytosol)
   Genes: WP_018977195.1 or WP_018978107.1

5. Xylanase (endo-acting) (extracellular)
   H2O + Xylan (12 backbone units, 3 glcur side chain) → Xylan (4 backbone units, 1 glcur side chain) + Xylan (8 backbone units, 2 glcur side chain)  (extracellular space)
   Genes: WP_083923756.1

6. Xylanase (endo-acting) (extracellular)
   H2O + Xylan (8 backbone units, 2 glcur side chain) → 2 Xylan (4 backbone units, 1 glcur side chain)  (extracellular space)
   Genes: WP_083923756.1

Subsystem: Xylan Metabolism